Protein lipoylation via endogenous pathway in Streptomyces mimosae

Class: Protein modification. Proteins placed by automatic annotation (unreviewed entries).

Sub-pathway: protein N(6)-(lipoyl)lysine from octanoyl-[acyl-carrier-protein]
Step 1 of 2: lipoyl(octanoyl) transferase (EC 2.3.1.181). Genes: lipB (FH607_004920, A0A5N6AL24)
  octanoyl-[ACP] + L-lysyl-[protein] = N(6)-octanoyl-L-lysyl-[protein] + holo-[ACP] + H(+) [RHEA:17665]
Step 2 of 2: lipoyl synthase (EC 2.8.1.8). Genes: lipA (FH607_004915, A0A5N6ALK0)
  [[Fe-S] cluster scaffold protein carrying a second [4Fe-4S](2+) cluster] + N(6)-octanoyl-L-lysyl-[protein] + 2 oxidized [2Fe-2S]-[ferredoxin] + 2 S-adenosyl-L-methionine + 4 H(+) = [[Fe-S] cluster scaffold protein] + N(6)-[(R)-dihydrolipoyl]-L-lysyl-[protein] + 4 Fe(3+) + 2 hydrogen sulfide + 2 5'-deoxyadenosine + 2 L-methionine + 2 reduced [2Fe-2S]-[ferredoxin] [RHEA:16585]
